TBC1D22B: predicted functional interactions
Reactome functional interaction network. Organism: Homo sapiens.

- TBC1D22B has a predicted functional interaction (classifier score) with EVI5 (0.90), RAB11A (0.89), TBC1D1 (0.92), TBC1D22A (0.95).